Biotin metabolism - Geobacillus thermoleovorans KCTC 3570
KEGG pathway gtk00780
Organism: Geobacillus thermoleovorans KCTC 3570 (Prokaryotes > Bacteria > Bacilli > Geobacillus)
Projected from a reference pathway through KEGG orthologs, so not all of it need apply to this organism.
Class: Metabolism > Metabolism of cofactors and vitamins

[Biotin biosynthesis, pimeloyl-ACP/CoA => biotin (module M00123, complete in this genome)]
(1) Pimeloyl-[acyl-carrier protein] => 8-Amino-7-oxononanoate. Pimeloyl-[acyl-carrier protein] + L-Alanine <=> 8-Amino-7-oxononanoate + Acyl-carrier protein + CO2 (R10124, EC 2.3.1.47). Catalysed by 8-amino-7-oxononanoate synthase: GT3570_10105.
(2) New starting compound: Pimeloyl-CoA => 8-Amino-7-oxononanoate. Pimeloyl-CoA + L-Alanine <=> 8-Amino-7-oxononanoate + CoA + CO2 (R03210, EC 2.3.1.47). Catalysed by 8-amino-7-oxononanoate synthase: GT3570_10105.
(3) 8-Amino-7-oxononanoate => 7,8-Diaminononanoate. S-Adenosyl-L-methionine + 8-Amino-7-oxononanoate <=> S-Adenosyl-4-methylthio-2-oxobutanoate + 7,8-Diaminononanoate (R03231, EC 2.6.1.62). Catalysed by adenosylmethionine---8-amino-7-oxononanoate aminotransferase: GT3570_14710.
(4) 7,8-Diaminononanoate => Dethiobiotin. ATP + 7,8-Diaminononanoate + CO2 <=> ADP + Orthophosphate + Dethiobiotin (R03182, EC 6.3.3.3). Catalysed by dethiobiotin synthetase: GT3570_14715.
(5) Dethiobiotin => Biotin. Dethiobiotin + Sulfur donor + 2 S-Adenosyl-L-methionine + 2 e- + 2 H+ <=> Biotin + 2 L-Methionine + 2 5'-Deoxyadenosine (R01078, EC 2.8.1.6). Catalysed by biotin synthase: GT3570_07585.

[Pimeloyl-ACP biosynthesis, BioC-BioH pathway, malonyl-ACP => pimeloyl-ACP (module M00572, partly present)]
(1) Malonyl-[acyl-carrier protein] => Malonyl-[acp] methyl ester. Reaction R09543. No gene is listed for this step.
(2) Malonyl-[acp] methyl ester => 3-Ketoglutaryl-[acp] methyl ester. Malonyl-[acp] methyl ester + Malonyl-[acyl-carrier protein] <=> 3-Ketoglutaryl-[acp] methyl ester + CO2 + Acyl-carrier protein (R10115, EC 2.3.1.179). Catalysed by 3-oxoacyl-[acyl-carrier-protein] synthase II: GT3570_03925.
(3) 3-Ketoglutaryl-[acp] methyl ester => 3-Hydroxyglutaryl-[acp] methyl ester. 3-Ketoglutaryl-[acp] methyl ester + NADPH + H+ <=> 3-Hydroxyglutaryl-[acp] methyl ester + NADP+ (R10116, EC 1.1.1.100). Catalysed by 3-oxoacyl-[acyl-carrier protein] reductase: GT3570_04835, GT3570_05595, GT3570_07085, GT3570_07975, fabG (GT3570_06090), fabG (GT3570_13500), GT3570_13590.
(4) 3-Hydroxyglutaryl-[acp] methyl ester => Enoylglutaryl-[acp] methyl ester. 3-Hydroxyglutaryl-[acp] methyl ester <=> Enoylglutaryl-[acp] methyl ester + H2O (R10117, EC 4.2.1.59). Catalysed by 3-hydroxyacyl-[acyl-carrier-protein] dehydratase: GT3570_16310.
(5) Enoylglutaryl-[acp] methyl ester => Glutaryl-[acp] methyl ester. Enoylglutaryl-[acp] methyl ester + NADPH + H+ <=> Glutaryl-[acp] methyl ester + NADP+ (R10118, EC 1.3.1.10). Catalysed by enoyl-[acyl-carrier protein] reductase I: GT3570_04070.
(6) Glutaryl-[acp] methyl ester => 3-Ketopimeloyl-[acp] methyl ester. Glutaryl-[acp] methyl ester + Malonyl-[acyl-carrier protein] <=> 3-Ketopimeloyl-[acp] methyl ester + CO2 + Acyl-carrier protein (R10119, EC 2.3.1.179). Catalysed by 3-oxoacyl-[acyl-carrier-protein] synthase II: GT3570_03925.
(7) 3-Ketopimeloyl-[acp] methyl ester => 3-Hydroxypimeloyl-[acp] methyl ester. 3-Ketopimeloyl-[acp] methyl ester + NADPH + H+ <=> 3-Hydroxypimeloyl-[acp] methyl ester + NADP+ (R10120, EC 1.1.1.100). Catalysed by 3-oxoacyl-[acyl-carrier protein] reductase: GT3570_04835, GT3570_05595, GT3570_07085, GT3570_07975, fabG, GT3570_13590.
(8) 3-Hydroxypimeloyl-[acp] methyl ester => Enoylpimeloyl-[acp] methyl ester. 3-Hydroxypimeloyl-[acp] methyl ester <=> Enoylpimeloyl-[acp] methyl ester + H2O (R10121, EC 4.2.1.59). Catalysed by 3-hydroxyacyl-[acyl-carrier-protein] dehydratase: GT3570_16310.
(9) Enoylpimeloyl-[acp] methyl ester => Pimeloyl-[acyl-carrier protein] methyl ester. Enoylpimeloyl-[acp] methyl ester + NADPH + H+ <=> Pimeloyl-[acyl-carrier protein] methyl ester + NADP+ (R10122, EC 1.3.1.10). Catalysed by enoyl-[acyl-carrier protein] reductase I: GT3570_04070.
(10) Pimeloyl-[acyl-carrier protein] methyl ester => Pimeloyl-[acyl-carrier protein]. Reaction R09725. No gene is listed for this step.

[Further reactions]
  8-Amino-7-(carboxyamino)nonanoate => Dethiobiotin. 8-Amino-7-(carboxyamino)nonanoate + ATP <=> Dethiobiotin + ADP + Orthophosphate (R12934, EC 6.3.3.3). Catalysed by dethiobiotin synthetase: GT3570_14715.
  Biotin => Biotinyl-5'-AMP. ATP + Biotin <=> Diphosphate + Biotinyl-5'-AMP (R01074, EC 6.3.4.15). Catalysed by BirA family transcriptional regulator, biotin operon repressor / biotin---[acetyl-CoA-carboxylase] ligase: GT3570_10375.
  Biotinyl-5'-AMP => Holo-[carboxylase]. Biotinyl-5'-AMP + Apo-[carboxylase] <=> AMP + Holo-[carboxylase] (R05145, EC 6.3.4.15). Catalysed by BirA family transcriptional regulator, biotin operon repressor / biotin---[acetyl-CoA-carboxylase] ligase: GT3570_10375.

[Modules complete in this genome]
  Biotin biosynthesis, pimeloyl-ACP/CoA => biotin (M00123)
